C5-Branched dibasic acid metabolism - Macrococcus equipercicus
KEGG pathway mequ00660
Organism: Macrococcus equipercicus (Prokaryotes > Bacteria > Bacilli > Macrococcus)
The steps and any description are KEGG's general ones. This genome's genes are matched to them by orthology.
Only part of this genome's gene assignments is listed here.
Class: Metabolism > Carbohydrate metabolism

Reactions:
- Itaconate <=> Itaconyl-CoA. ATP + Itaconate + CoA <=> ADP + Orthophosphate + Itaconyl-CoA (R02404, EC 6.2.1.5). Catalysed by succinyl-CoA synthetase alpha subunit: sucD (KFV11_04725); succinyl-CoA synthetase beta subunit: sucC (KFV11_04720).
